NAD(+) biosynthesis in Neogobius melanostomus

Class: Cofactor biosynthesis. Proteins placed by automatic annotation (unreviewed entries).

Sub-pathway: nicotinamide D-ribonucleotide from 5-phospho-alpha-D-ribose 1-diphosphate and nicotinamide
Step 1 of 1: nicotinamide phosphoribosyltransferase (EC 2.4.2.12). Genes: ENSNMLG00000003324.1 (A0A8C6SLX2), ENSNMLG00000024897.1 (A0A8C6UWU6)
  beta-nicotinamide D-ribonucleotide + diphosphate = 5-phospho-alpha-D-ribose 1-diphosphate + nicotinamide + H(+) [RHEA:16149]

Sub-pathway: nicotinate D-ribonucleotide from nicotinate
Step 1 of 1: nicotinate phosphoribosyltransferase (EC 6.3.4.21). Genes: ENSNMLG00000027211.1 (A0A8C6V775)
  5-phospho-alpha-D-ribose 1-diphosphate + nicotinate + ATP + H2O = nicotinate beta-D-ribonucleotide + ADP + phosphate + diphosphate [RHEA:36163]

Sub-pathway: quinolinate from L-kynurenine
Step 1 of 3: kynurenine 3-monooxygenase (EC 1.14.13.9). Genes: KMO (A0A8C6TW40)
  L-kynurenine + NADPH + O2 + H(+) = 3-hydroxy-L-kynurenine + NADP(+) + H2O [RHEA:20545]
Step 2 of 3: kynureninase (EC 3.7.1.3). Genes: KYNU (A0A8C6U646)
  L-kynurenine + H2O = anthranilate + L-alanine + H(+) [RHEA:16813]
  3-hydroxy-L-kynurenine + H2O = 3-hydroxyanthranilate + L-alanine + H(+) [RHEA:25143]
Step 2 of 3: kynureninase (EC 3.7.1.3). Genes: KYNU (A0A8C6U7B0)
  3-hydroxy-L-kynurenine + H2O = 3-hydroxyanthranilate + L-alanine + H(+) [RHEA:25143]
  L-kynurenine + H2O = anthranilate + L-alanine + H(+) [RHEA:16813]
Step 3 of 3: 3-hydroxyanthranilate 3,4-dioxygenase (EC 1.13.11.6). Genes: HAAO (A0A8C6TWM2)
  3-hydroxyanthranilate + O2 = (2Z,4Z)-2-amino-3-carboxymuconate 6-semialdehyde [RHEA:17953]

Sub-pathway: nicotinate D-ribonucleotide from quinolinate
Step 1 of 1: nicotinate-nucleotide diphosphorylase (carboxylating) (EC 2.4.2.19). Genes: ENSNMLG00000005014.1 (A0A8C6WHB6)
  nicotinate beta-D-ribonucleotide + CO2 + diphosphate = quinolinate + 5-phospho-alpha-D-ribose 1-diphosphate + 2 H(+) [RHEA:12733]

Sub-pathway: deamido-NAD(+) from nicotinate D-ribonucleotide
Step 1 of 1: nicotinate-nucleotide adenylyltransferase (EC 2.7.7.18); nicotinamide-nucleotide adenylyltransferase (EC 2.7.7.1). Genes: ENSNMLG00000008664.1 (A0A8C6SWS0), ENSNMLG00000024621.1 (A0A8C6UYV4), ENSNMLG00000025964.1 (A0A8C6WZ46)
  nicotinate beta-D-ribonucleotide + ATP + H(+) = deamido-NAD(+) + diphosphate [RHEA:22860]
  beta-nicotinamide D-ribonucleotide + ATP + H(+) = diphosphate + NAD(+) [RHEA:21360]

Sub-pathway: NAD(+) from deamido-NAD(+) (L-Gln route)
Step 1 of 1: NAD(+) synthase (glutamine-hydrolyzing) (EC 6.3.5.1). Genes: ENSNMLG00000025701.1 (A0A8C6UV26)
  deamido-NAD(+) + L-glutamine + ATP + H2O = L-glutamate + AMP + diphosphate + NAD(+) + H(+) [RHEA:24384]
